One subsystem of YL32 (AGStecher/OMM12-Resource), a genome-scale metabolic model of Enterocloster clostridioformis: 39 reactions and 1 gene.

1. Butanoate:CoA ligase (AMP-forming), EC 6.2.1.3
   ATP + CoA + Butyrate → PPi + H+ + AMP + Butyryl-CoA  (cytosol)
   KEGG R01176; MetaNetX MNXR106852

2. Palmitate:CoA ligase (AMP-forming), EC 6.2.1.3
   ATP + CoA + Palmitate → PPi + H+ + AMP + Palmitoyl-CoA  (cytosol)
   KEGG R01280; MetaNetX MNXR99153

3. FACOAL140(ISO), EC 6.2.1.3
   ATP + CoA + fa1 → PPi + AMP + fa1coa  (cytosol)

4. FACOAL150(anteiso), EC 6.2.1.3
   ATP + CoA + fa4 → PPi + AMP + fa4coa  (cytosol)

5. FACOAL150(ISO), EC 6.2.1.3
   ATP + CoA + fa3 → PPi + AMP + fa3coa  (cytosol)

6. FACOAL160(ISO), EC 6.2.1.3
   ATP + CoA + fa6 → PPi + AMP + fa6coa  (cytosol)

7. FACOAL170(anteiso), EC 6.2.1.3
   ATP + CoA + fa12 → PPi + AMP + fa12coa  (cytosol)

8. FACOAL170(ISO), EC 6.2.1.3
   ATP + CoA + fa11 → PPi + AMP + fa11coa  (cytosol)

9. Dodecanoyl-[acyl-carrier-protein] hydrolase, EC 3.1.2.21
   H2O + Dodecanoyl-ACP → H+ + ACP + ddca  (cytosol)
   Genes: QQR00491_1
   KEGG R04014; MetaNetX MNXR108591

10. acyl-coenzyme A ligase, EC 6.2.1.3
   ATP + CoA + ddca → PPi + H+ + AMP + Lauroyl-CoA  (cytosol)
   MetaNetX MNXR120051

11. fatty-acyl-ACP hydrolase, EC 3.1.2.14
   H2O + Decanoyl-ACP → H+ + ACP + Decanoate  (cytosol)
   KEGG R08158; MetaNetX MNXR111735

12. fatty-acid--CoA ligase (decanoate), peroxisomal, EC 6.2.1.3
   ATP + CoA + Decanoate → PPi + H+ + AMP + Decanoyl-CoA  (cytosol)
   MetaNetX MNXR118203

13. fatty-acyl-ACP hydrolase, EC 3.1.2.14
   H2O + Myristoyl-ACP → H+ + ACP + Myristic acid  (cytosol)
   KEGG R08159; MetaNetX MNXR111736

14. acyl-coenzyme A ligase, EC 6.2.1.3
   ATP + CoA + Myristic acid → PPi + H+ + AMP + Myristoyl-CoA  (cytosol)

15. fatty-acyl-ACP hydrolase, EC 3.1.2.14
   H2O + Octanoyl-ACP → H+ + ACP + octanoate  (cytosol)
   KEGG R08157; MetaNetX MNXR111734

16. octanoyl-CoA ligase, EC 6.2.1.3
   ATP + CoA + octanoate → PPi + H+ + AMP + Octanoyl-CoA  (cytosol)
   MetaNetX MNXR99205

17. fatty-acid-CoA ligase (decanoate transport via vectoral Co-A coupling), EC 6.2.1.3
   ATP [cytosol] + CoA [cytosol] + H+ [extracellular space] + Decanoate [extracellular space] → PPi [cytosol] + 2 H+ [cytosol] + AMP [cytosol] + Decanoyl-CoA [cytosol]

18. fatty-acid-CoA ligase (dodecanoate transport via vectoral Co-A coupling), EC 6.2.1.3
   ATP [cytosol] + CoA [cytosol] + H+ [extracellular space] + ddca [extracellular space] → PPi [cytosol] + 2 H+ [cytosol] + AMP [cytosol] + Lauroyl-CoA [cytosol]

19. fatty-acid-CoA ligase (tetradecanoate transport via vectoral Co-A coupling), EC 6.2.1.3
   ATP [cytosol] + CoA [cytosol] + H+ [extracellular space] + Myristic acid [extracellular space] → PPi [cytosol] + 2 H+ [cytosol] + AMP [cytosol] + Myristoyl-CoA [cytosol]

20. fatty-acid-CoA ligase (tetradecenoate transport via vectoral Co-A coupling), EC 6.2.1.3
   ATP [cytosol] + CoA [cytosol] + H+ [extracellular space] + tetradecenoate [extracellular space] → PPi [cytosol] + H+ [cytosol] + AMP [cytosol] + Tetradecenoyl-CoA [cytosol]

21. fatty-acid-CoA ligase (hexadecanoate transport via vectoral Co-A coupling), EC 6.2.1.3
   ATP [cytosol] + CoA [cytosol] + H+ [extracellular space] + Palmitate [extracellular space] → PPi [cytosol] + 2 H+ [cytosol] + AMP [cytosol] + Palmitoyl-CoA [cytosol]

22. fatty-acid-CoA ligase (hexadecenoate transport via vectoral Co-A coupling), EC 6.2.1.3
   ATP [cytosol] + CoA [cytosol] + H+ [extracellular space] + hexadecenoate [extracellular space] → PPi [cytosol] + H+ [cytosol] + AMP [cytosol] + Hexadecenoyl-CoA [cytosol]

23. fatty-acid-CoA ligase (octadecanoate transport via vectoral Co-A coupling), EC 6.2.1.3
   ATP [cytosol] + CoA [cytosol] + H+ [extracellular space] + ocdca [extracellular space] → PPi [cytosol] + 2 H+ [cytosol] + AMP [cytosol] + strcoa [cytosol]

24. fatty-acid-CoA ligase (octadecenoate transport via vectoral Co-A coupling), EC 6.2.1.3
   ATP [cytosol] + CoA [cytosol] + H+ [extracellular space] + octadecenoate [extracellular space] → PPi [cytosol] + H+ [cytosol] + AMP [cytosol] + Octadecenoyl-CoA [cytosol]

25. fatty-acid-CoA ligase (hexanoate transport via vectoral Co-A coupling), EC 6.2.1.3
   ATP [cytosol] + CoA [cytosol] + H+ [extracellular space] + Hexanoate [extracellular space] → PPi [cytosol] + 2 H+ [cytosol] + AMP [cytosol] + Hexanoyl-CoA [cytosol]

26. fatty-acid-CoA ligase (octanoate transport via vectoral Co-A coupling), EC 6.2.1.3
   ATP [cytosol] + CoA [cytosol] + H+ [extracellular space] + octanoate [extracellular space] → PPi [cytosol] + 2 H+ [cytosol] + AMP [cytosol] + Octanoyl-CoA [cytosol]

27. fatty-acid--CoA ligase (octadecynoate), EC 6.2.1.3
   ATP + CoA + octadecynoate → PPi + AMP + Octadecynoyl-CoA  (cytosol)

28. fatty-acyl-ACP hydrolase, EC 3.1.2.14
   H2O + Octadecanoyl-ACP → H+ + ACP + ocdca  (cytosol)

29. acyl-coenzyme A ligase, EC 6.2.1.3
   ATP + CoA + ocdca → PPi + H+ + AMP + strcoa  (cytosol)
   MetaNetX MNXR99164

30. fatty-acid--CoA ligase (Iso-C16:1), EC 6.2.1.3
   ATP + CoA + Fatty acid (Iso-C16:1) ⇌ PPi + H+ + AMP + Iso-C16:1 CoA  (cytosol)

31. fatty-acid--CoA ligase (anteiso-C17:1), EC 6.2.1.3
   ATP + CoA + Fatty acid (Anteiso-C17:1) ⇌ PPi + H+ + AMP + Anteiso-C17:1 CoA  (cytosol)

32. fatty-acid--CoA ligase (Iso-C17:1), EC 6.2.1.3
   ATP + CoA + Fatty acid (Iso-C17:1) ⇌ PPi + H+ + AMP + Iso-C17:1 CoA  (cytosol)

33. fatty-acid--CoA ligase (Iso-C14:0), EC 6.2.1.3
   ATP + CoA + fa1 → PPi + AMP + Iso-C14:0 CoA  (cytosol)

34. fatty-acid--CoA ligase (anteiso-C15:0), EC 6.2.1.3
   ATP + CoA + fa4 → PPi + AMP + Anteiso-C15:0 CoA  (cytosol)

35. fatty-acid--CoA ligase (Iso-C15:0), EC 6.2.1.3
   ATP + CoA + fa3 → PPi + AMP + Iso-C15:0 CoA  (cytosol)

36. fatty-acid--CoA ligase (Iso-C16:0), EC 6.2.1.3
   ATP + CoA + fa6 → PPi + AMP + Iso-C16:0 CoA  (cytosol)

37. fatty-acid--CoA ligase (Iso-C17:0), EC 6.2.1.3
   ATP + CoA + fa11 → PPi + AMP + Iso-C17:0 CoA  (cytosol)

38. acyl coa transferase (c18:1(c9)), EC 6.2.1.3
   ATP + CoA + Oleate → PPi + H+ + AMP + cis-octadec-9-enoyl-coa  (cytosol)
   MetaNetX MNXR122919

39. RXN-9548, EC 3.1.2.14
   H2O + Stearoyl-[acyl-carrier protein] → H+ + ACP + ocdca  (cytosol)

Subsystem: oleate biosynthesis I (plants)